L-threonine biosynthesis in Aminicella lysinilytica

Class: Amino-acid biosynthesis. Proteins placed by automatic annotation (unreviewed entries).

Sub-pathway: L-threonine from L-aspartate
Step 1 of 5: aspartate kinase (EC 2.7.2.4). Genes: EV211_10192 (A0A4R6QEC3)
  L-aspartate + ATP = 4-phospho-L-aspartate + ADP [RHEA:23776]
Step 3 of 5: homoserine dehydrogenase (EC 1.1.1.3). Genes: EV211_10823 (A0A4R6Q6J1), EV211_10339 (A0A4R6QAG9)
  L-homoserine + NADP(+) = L-aspartate 4-semialdehyde + NADPH + H(+) [RHEA:15761]

Not placed at a step:
Member: homoserine O-acetyltransferase (EC 2.3.1.31). Genes: metAA (EV211_10486, A0A4V3CS36)
  L-homoserine + acetyl-CoA = O-acetyl-L-homoserine + CoA [RHEA:13701]
